Clusters of the STRING functional association network
Organism: Pimelobacter simplex

Mixed, incl. Peptide transport, and ABC transporter type 1, GsiC-like, N-terminal domain: AIY19829.2 (Oligopeptide transport ATP-binding protein OppF); AIY16950.1 (Oligopeptide transport system permease protein OppB); AIY19830.2 (Oligopeptide transport system permease protein OppC); AIY17468.2 (Oligopeptide ABC transporter, periplasmic oligopeptide-binding protein); AIY19913.2 (Oligopeptide transport integral membrane protein); oppB (ABC transporter permease protein); AIY17470.1 (Oligopeptide transport ATP-binding protein OppD); AJR18409.1 (Oligopeptide transport ATP-binding protein OppF); AIY19951.2 (Oligopeptide transport ATP-binding protein OppF); AIY17713.1 (Oligopeptide ABC transporter ATP-binding protein); AIY17714.1 (ABC transporter permease protein); AIY17715.2 (ABC transport protein BldKB); AIY19952.2 (Oligopeptide transport integral membrane protein); AIY20017.2 (Dipeptide-binding ABC transporter, periplasmic substrate-binding compo); AIY18193.2 (Oligopeptide transport ATP-binding protein OppF); AIY18194.2 (Oligopeptide transport system permease protein OppB); AIY20018.2 (Dipeptide transport system permease protein DppC); AIY18195.1 (Putative glutathione transporter, permease component); AIY19267.1 (Putative ABC transporter, periplasmic solute-binding protein); AJR18791.1 (Putative ABC transporter, ATP-binding protein); AIY20178.2 (Putative ABC transporter, permease); AIY19268.1 (Dipeptide transport system permease protein DppB); AJR18810.1 (Oligopeptide transport ATP-binding protein OppF); AIY19308.2 (Oligopeptide transport system permease protein OppB); AIY19309.1 (Dipeptide transport system permease protein DppC); AIY19310.2 (Dipeptide transport system permease protein DppB); AIY19311.1 (Dipeptide-binding ABC transporter, periplasmic substrate-binding compo); AIY19436.1 (Oligopeptide ABC transporter, periplasmic oligopeptide-binding protein); AIY19437.1 (Dipeptide transport system permease protein DppB); AIY20207.2 (Dipeptide transport system permease protein DppC); AIY19438.2 (Dipeptide transport ATP-binding protein DppD)
Mixed, incl. Peptide transport, and ABC transporter type 1, GsiC-like, N-terminal domain: AIY19829.2 (Oligopeptide transport ATP-binding protein OppF); AIY16950.1 (Oligopeptide transport system permease protein OppB); AIY19830.2 (Oligopeptide transport system permease protein OppC); AIY17468.2 (Oligopeptide ABC transporter, periplasmic oligopeptide-binding protein); AIY19913.2 (Oligopeptide transport integral membrane protein); oppB (ABC transporter permease protein); AIY17470.1 (Oligopeptide transport ATP-binding protein OppD); AJR18409.1 (Oligopeptide transport ATP-binding protein OppF); AIY20017.2 (Dipeptide-binding ABC transporter, periplasmic substrate-binding compo); AIY18193.2 (Oligopeptide transport ATP-binding protein OppF); AIY18194.2 (Oligopeptide transport system permease protein OppB); AIY20018.2 (Dipeptide transport system permease protein DppC); AIY18195.1 (Putative glutathione transporter, permease component); AIY19267.1 (Putative ABC transporter, periplasmic solute-binding protein); AJR18791.1 (Putative ABC transporter, ATP-binding protein); AIY20178.2 (Putative ABC transporter, permease); AIY19268.1 (Dipeptide transport system permease protein DppB); AJR18810.1 (Oligopeptide transport ATP-binding protein OppF); AIY19308.2 (Oligopeptide transport system permease protein OppB); AIY19309.1 (Dipeptide transport system permease protein DppC); AIY19310.2 (Dipeptide transport system permease protein DppB); AIY19311.1 (Dipeptide-binding ABC transporter, periplasmic substrate-binding compo); AIY19436.1 (Oligopeptide ABC transporter, periplasmic oligopeptide-binding protein); AIY19437.1 (Dipeptide transport system permease protein DppB); AIY20207.2 (Dipeptide transport system permease protein DppC); AIY19438.2 (Dipeptide transport ATP-binding protein DppD)
Mixed, incl. Oligopeptide/dipeptide ABC transporter, C-terminal, and ABC transporter type 1, GsiC-like, N-terminal domain: AIY19829.2 (Oligopeptide transport ATP-binding protein OppF); AIY16950.1 (Oligopeptide transport system permease protein OppB); AIY19830.2 (Oligopeptide transport system permease protein OppC); AIY20017.2 (Dipeptide-binding ABC transporter, periplasmic substrate-binding compo); AIY18193.2 (Oligopeptide transport ATP-binding protein OppF); AIY18194.2 (Oligopeptide transport system permease protein OppB); AIY20018.2 (Dipeptide transport system permease protein DppC); AIY18195.1 (Putative glutathione transporter, permease component); AIY19267.1 (Putative ABC transporter, periplasmic solute-binding protein); AJR18791.1 (Putative ABC transporter, ATP-binding protein); AIY20178.2 (Putative ABC transporter, permease); AIY19268.1 (Dipeptide transport system permease protein DppB); AJR18810.1 (Oligopeptide transport ATP-binding protein OppF); AIY19308.2 (Oligopeptide transport system permease protein OppB); AIY19309.1 (Dipeptide transport system permease protein DppC); AIY19310.2 (Dipeptide transport system permease protein DppB); AIY19311.1 (Dipeptide-binding ABC transporter, periplasmic substrate-binding compo); AIY19436.1 (Oligopeptide ABC transporter, periplasmic oligopeptide-binding protein); AIY19437.1 (Dipeptide transport system permease protein DppB); AIY20207.2 (Dipeptide transport system permease protein DppC); AIY19438.2 (Dipeptide transport ATP-binding protein DppD)
Mixed, incl. Oligopeptide/dipeptide ABC transporter, C-terminal, and ABC transporter type 1, GsiC-like, N-terminal domain: AIY19829.2 (Oligopeptide transport ATP-binding protein OppF); AIY16950.1 (Oligopeptide transport system permease protein OppB); AIY19830.2 (Oligopeptide transport system permease protein OppC); AIY19267.1 (Putative ABC transporter, periplasmic solute-binding protein); AJR18791.1 (Putative ABC transporter, ATP-binding protein); AIY20178.2 (Putative ABC transporter, permease); AIY19268.1 (Dipeptide transport system permease protein DppB); AJR18810.1 (Oligopeptide transport ATP-binding protein OppF); AIY19308.2 (Oligopeptide transport system permease protein OppB); AIY19309.1 (Dipeptide transport system permease protein DppC); AIY19310.2 (Dipeptide transport system permease protein DppB); AIY19311.1 (Dipeptide-binding ABC transporter, periplasmic substrate-binding compo)
Oligopeptide/dipeptide ABC transporter, C-terminal, and Peptide/nickel binding protein, MppA-type: AJR18810.1 (Oligopeptide transport ATP-binding protein OppF); AIY19308.2 (Oligopeptide transport system permease protein OppB); AIY19309.1 (Dipeptide transport system permease protein DppC); AIY19310.2 (Dipeptide transport system permease protein DppB); AIY19311.1 (Dipeptide-binding ABC transporter, periplasmic substrate-binding compo)
Oligopeptide/dipeptide transporter, C-terminal region, and Peptide/nickel binding protein, MppA-type: AIY20017.2 (Dipeptide-binding ABC transporter, periplasmic substrate-binding compo); AIY18193.2 (Oligopeptide transport ATP-binding protein OppF); AIY18194.2 (Oligopeptide transport system permease protein OppB); AIY20018.2 (Dipeptide transport system permease protein DppC); AIY18195.1 (Putative glutathione transporter, permease component)
Peptide transport, and Peptide/nickel binding protein, MppA-type: AIY17468.2 (Oligopeptide ABC transporter, periplasmic oligopeptide-binding protein); AIY19913.2 (Oligopeptide transport integral membrane protein); oppB (ABC transporter permease protein); AIY17470.1 (Oligopeptide transport ATP-binding protein OppD); AJR18409.1 (Oligopeptide transport ATP-binding protein OppF)
N-terminal TM domain of oligopeptide transport permease C, and Oligopeptide/dipeptide ABC transporter, C-terminal: AIY19951.2 (Oligopeptide transport ATP-binding protein OppF); AIY17713.1 (Oligopeptide ABC transporter ATP-binding protein); AIY17714.1 (ABC transporter permease protein); AIY17715.2 (ABC transport protein BldKB); AIY19952.2 (Oligopeptide transport integral membrane protein)
Oligopeptide/dipeptide ABC transporter, C-terminal, and Peptide/nickel binding protein, MppA-type: AIY19627.2 (Putative glutathione transporter, permease component); dppC (Putative glutathione transporter, permease component); AIY15696.1 (Oligopeptide ABC transporter ATP-binding protein); oppF (Oligopeptide transport ATP-binding protein OppF); AIY15698.2 (Oligopeptide ABC transporter, periplasmic oligopeptide-binding protein)
Peptide transport, and Peptide/nickel binding protein, MppA-type: AIY16921.2 (Putative DNA-binding protein); AIY16922.1 (Oligopeptide ABC transporter, periplasmic oligopeptide-binding protein); AIY19825.2 (Dipeptide transport system permease protein DppB); AJR18290.1 (Oligopeptide transport system permease protein OppB); AJR18291.1 (Dipeptide transport ATP-binding protein DppD); AIY16923.1 (Beta-lactamase); AJR18809.1 (Oligopeptide transport ATP-binding protein OppF); AIY19300.1 (Oligopeptide transport system permease protein OppB); AIY20184.2 (Dipeptide transport system permease protein DppB); AIY19301.1 (Oligopeptide ABC transporter, periplasmic oligopeptide-binding protein)
WD40-like beta propeller, and Peptide transport: AIY16922.1 (Oligopeptide ABC transporter, periplasmic oligopeptide-binding protein); AIY19825.2 (Dipeptide transport system permease protein DppB); AJR18290.1 (Oligopeptide transport system permease protein OppB); AJR18291.1 (Dipeptide transport ATP-binding protein DppD); AIY16923.1 (Beta-lactamase)
Mixed, incl. TAP-like protein, and Ferrous iron binding: AIY19302.1 (Transcriptional regulator); AIY19303.1 (Nitrilotriacetate monooxygenase component B); AIY19305.1 (Hypothetical protein); AIY20185.2 (Alkanesulfonate monooxygenase); AIY19306.2 (CAIB/BAIF family protein)
Mixed, incl. o-Succinylbenzoate synthase, MenC type 2, and GNAT family N-acetyltransferase, predicted: AIY16924.2 (Hypothetical protein); menC_2 (O-succinylbenzoate synthase); AIY16953.1 (Hypothetical protein); AIY16954.1 (Putative DNA-binding protein); menC_3 (O-succinylbenzoate synthase); AIY16956.1 (Hypothetical protein); AIY19831.2 (Putative peptidase); AIY19832.1 (Transcriptional regulator, LuxR family); AIY18613.1 (Putative DNA-binding protein); AIY20087.2 (Hypothetical protein); menC_4 (O-succinylbenzoate synthase)
Mixed, incl. BioF2-like, acetyltransferase domain, and Peptidase M20, glutamate carboxypeptidase: AIY16953.1 (Hypothetical protein); AIY16954.1 (Putative DNA-binding protein); menC_3 (O-succinylbenzoate synthase); AIY16956.1 (Hypothetical protein); AIY19831.2 (Putative peptidase)
o-Succinylbenzoate synthase, MenC type 2, and GNAT family N-acetyltransferase, predicted: AIY16924.2 (Hypothetical protein); menC_2 (O-succinylbenzoate synthase); AIY18613.1 (Putative DNA-binding protein); AIY20087.2 (Hypothetical protein); menC_4 (O-succinylbenzoate synthase)
Mixed, incl. Peptidase M19, and Glyoxalase/fosfomycin resistance/dioxygenase domain: AJR18299.1 (Hypothetical protein); AIY16946.1 (Glyoxalase/Bleomycin resistance protein/dioxygenase domain); AJR18298.1 (Multidrug resistance protein B); AIY16947.2 (Hypothetical protein); AIY16949.1 (Peptidase M19, renal dipeptidase)
Mixed, incl. Amino acid ABC transporter, permease protein, 3-TM domain, and Solute-binding protein family 3/N-terminal domain of MltF: AIY15708.1 (Secreted protein); AIY19628.1 (ABC amino acid transporter, permease component); AIY19629.2 (Putative ABC transporter ATP-binding protein); AIY15921.1 (Amino acid ABC transporter, ATP-binding protein); AIY15922.1 (Amino acid ABC transporter binding protein and permease protein); AJR18063.1 (ABC transporter permease protein); AJR18064.1 (Amino acid ABC transporter, amino acid-binding/permease protein); AIY16294.1 (Hypothetical protein); AIY16295.2 (Putative solute binding protein of ABC transporter system); AJR18146.1 (Polar amino acid ABC transporter, inner membrane subunit); AIY19729.2 (Glutamine ABC transporter, ATP-binding protein GlnQ); glnQ (Glutamine transport ATP-binding protein GlnQ); AIY17242.1 (Putative ABC transporter permease protein); AIY19879.2 (Extracellular solute-binding protein, family 3); AIY17935.2 (SgaA); AIY17936.1 (Isopeptidase T); AIY19976.2 (Hypothetical protein); AIY19977.2 (Putative signal-transduction protein containing cAMP-binding and CBS d); gluB (Putative glutamate transporter glutamate-binding protein); ansP (L-asparagine permease); AIY19978.2 (L-fuco-beta-pyranose dehydrogenase); AJR18506.1 (Hypothetical protein); AIY18515.1 (Putative amino acid ABC transporter, periplasmic amino acid-binding pr); AIY18516.1 (Polar amino acid ABC transporter, inner membrane subunit); AIY18517.1 (Putative ABC transporter ATP-binding protein - glutamine transport); AIY18518.1 (Putative inner membrane protein)
Amino acid ABC transporter, permease protein, 3-TM domain, and ABC-type amino acid transport system, ATPase component, HisP-type: AIY15708.1 (Secreted protein); AIY19628.1 (ABC amino acid transporter, permease component); AIY19629.2 (Putative ABC transporter ATP-binding protein); AIY15921.1 (Amino acid ABC transporter, ATP-binding protein); AIY15922.1 (Amino acid ABC transporter binding protein and permease protein); AJR18063.1 (ABC transporter permease protein); AJR18064.1 (Amino acid ABC transporter, amino acid-binding/permease protein); glnQ (Glutamine transport ATP-binding protein GlnQ); AIY17242.1 (Putative ABC transporter permease protein); AIY19879.2 (Extracellular solute-binding protein, family 3); AIY18515.1 (Putative amino acid ABC transporter, periplasmic amino acid-binding pr); AIY18516.1 (Polar amino acid ABC transporter, inner membrane subunit); AIY18517.1 (Putative ABC transporter ATP-binding protein - glutamine transport); AIY18518.1 (Putative inner membrane protein)
ABC-type amino acid transport system, ATPase component, HisP-type, and Bacterial periplasmic substrate-binding proteins: AIY15708.1 (Secreted protein); AIY19628.1 (ABC amino acid transporter, permease component); AIY19629.2 (Putative ABC transporter ATP-binding protein); glnQ (Glutamine transport ATP-binding protein GlnQ); AIY17242.1 (Putative ABC transporter permease protein); AIY19879.2 (Extracellular solute-binding protein, family 3)
Mixed, incl. Cell aggregation, and Zinc finger, UBP-type: AIY17935.2 (SgaA); AIY17936.1 (Isopeptidase T); AIY19976.2 (Hypothetical protein); AIY19977.2 (Putative signal-transduction protein containing cAMP-binding and CBS d); gluB (Putative glutamate transporter glutamate-binding protein); ansP (L-asparagine permease)
Mixed, incl. Lipoic acid metabolism, and NlpA lipoprotein: AIY19721.2 (Methionine ABC transporter permease protein); metN_1 (Methionine ABC transporter ATP-binding protein); AIY16256.1 (Methionine ABC transporter substrate-binding protein); AIY17848.1 (Hypothetical protein); AIY17849.1 (Cell division inhibitor); lipB (Octanoate-[acyl-carrier-protein]-protein-N-octan oyltransferase); AIY17852.1 (Putative ABC transporter ATP-binding protein); AIY17853.1 (Hypothetical protein); lipA (Lipoate synthase); lipA-2 (Lipoate synthase); AIY18079.1 (Hypothetical protein); AJR18542.1 (Adenosylmethionine-8-amino-7-oxononanoate aminotransferase); AJR18543.1 (ABC transporter substrate-binding protein); AJR18544.1 (ABC transporter, permease protein); AIY20002.2 (Methionine ABC transporter ATP-binding protein); lipA-3 (Lipoyl synthase); hisC_2 (Histidinol-phosphate aminotransferase); AIY18270.1 (Hypothetical protein); AIY20028.2 (Methionine ABC transporter substrate-binding protein); AIY18271.1 (Methionine ABC transporter permease protein); metN_2 (Methionine ABC transporter ATP-binding protein); AIY20029.2 (Hypothetical protein); AIY18273.1 (Cytosine/purine/uracil/thiamine/allantoin permease family protein)
Mixed, incl. NlpA lipoprotein, and Methionine transport: AIY19721.2 (Methionine ABC transporter permease protein); metN_1 (Methionine ABC transporter ATP-binding protein); AIY16256.1 (Methionine ABC transporter substrate-binding protein); AIY18079.1 (Hypothetical protein); AJR18542.1 (Adenosylmethionine-8-amino-7-oxononanoate aminotransferase); AJR18543.1 (ABC transporter substrate-binding protein); AJR18544.1 (ABC transporter, permease protein); AIY20002.2 (Methionine ABC transporter ATP-binding protein); hisC_2 (Histidinol-phosphate aminotransferase); AIY18270.1 (Hypothetical protein); AIY20028.2 (Methionine ABC transporter substrate-binding protein); AIY18271.1 (Methionine ABC transporter permease protein); metN_2 (Methionine ABC transporter ATP-binding protein); AIY20029.2 (Hypothetical protein); AIY18273.1 (Cytosine/purine/uracil/thiamine/allantoin permease family protein)
NlpA lipoprotein, and Methionine transport: AIY19721.2 (Methionine ABC transporter permease protein); metN_1 (Methionine ABC transporter ATP-binding protein); AIY16256.1 (Methionine ABC transporter substrate-binding protein); AIY20028.2 (Methionine ABC transporter substrate-binding protein); AIY18271.1 (Methionine ABC transporter permease protein); metN_2 (Methionine ABC transporter ATP-binding protein)
Mixed, incl. Histidinol-phosphate aminotransferase family, and adenosylmethionine-8-amino-7-oxononanoate transaminase activity: AJR18542.1 (Adenosylmethionine-8-amino-7-oxononanoate aminotransferase); AJR18543.1 (ABC transporter substrate-binding protein); AJR18544.1 (ABC transporter, permease protein); AIY20002.2 (Methionine ABC transporter ATP-binding protein); hisC_2 (Histidinol-phosphate aminotransferase)
Lipoic acid metabolism, and ABC-type transporter activity: lipB (Octanoate-[acyl-carrier-protein]-protein-N-octan oyltransferase); AIY17852.1 (Putative ABC transporter ATP-binding protein); AIY17853.1 (Hypothetical protein); lipA (Lipoate synthase); lipA-2 (Lipoate synthase); lipA-3 (Lipoyl synthase)
Amino acid transport, and ABC transporter, permease: AIY19616.2 (Branched-chain amino acid transport ATP-binding protein LivG); AIY15627.1 (Branched-chain amino acid transport ATP-binding protein LivF); AIY15628.1 (High-affinity branched-chain amino acid transport system permease prot); AJR17976.1 (Branched-chain amino acid transport system permease protein LivM); AIY19617.2 (Hypothetical protein); AIY15669.2 (Branched-chain amino acid ABC transporter, amino acid-binding protein); AIY19623.2 (Branched-chain amino acid transport ATP-binding protein LivG); AIY15670.1 (Branched-chain amino acid transport ATP-binding protein LivF); AIY15671.1 (High-affinity branched-chain amino acid transport system permease prot); AJR17983.1 (Branched-chain amino acid transport system permease protein LivM); AJR18265.1 (Hypothetical protein); AIY16835.1 (Branched-chain amino acid ABC transporter, amino acid-binding protein); AIY16837.2 (Branched-chain amino acid ABC transporter, amino acid-binding protein); AJR18266.1 (High-affinity branched-chain amino acid transport system permease prot); AJR18267.1 (Branched-chain amino acid transport ATP-binding protein LivG); AIY16838.1 (Branched-chain amino acid transport ATP-binding protein LivF); AIY16839.1 (Collagen alpha 2(IV) chain precursor); AIY16840.2 (Hypothetical protein); AIY17219.1 (Hypothetical protein); AIY17222.1 (Hypothetical protein); AIY17238.1 (Branched-chain amino acid ABC transporter, amino acid-binding protein); livH (High-affinity branched-chain amino acid transport system permease prot); AJR18361.1 (Branched-chain amino acid transport system permease protein LivM); AIY17240.1 (Branched-chain amino acid transport ATP-binding protein LivG); livF (Branched-chain amino acid transport ATP-binding protein LivF); AIY17971.2 (Hypothetical protein); AIY20056.2 (Branched-chain amino acid ABC transporter, amino acid-binding protein); AIY18422.2 (High-affinity branched-chain amino acid transport system permease prot); AJR18620.1 (Branched-chain amino acid transport system permease protein LivM); AIY18423.1 (Branched-chain amino acid transport ATP-binding protein LivG); AIY18424.1 (Branched-chain amino acid transport ATP-binding protein LivF); AIY18958.1 (Branched-chain amino acid ABC transporter, periplasmic branched-chain ); AIY19169.1 (O-succinylbenzoic acid--CoA ligase); AJR18768.1 (Long-chain-fatty-acid--CoA ligase); AIY19170.2 (Branched-chain amino acid transport system permease protein LivM); AIY19171.1 (High-affinity branched-chain amino acid transport system permease prot); AJR18769.1 (Branched-chain amino acid transport ATP-binding protein LivG); AIY19172.1 (Branched-chain amino acid transport ATP-binding protein LivF); AIY19173.1 (Lipoprotein); AIY20172.2 (Membrane protein, distant similarity to thiosulfate:quinone oxidoreduc); AJR18770.1 (Chitinase); AJR18771.1 (Putative amino acid export carrier protein); AIY19174.2 (Hypothetical protein); AIY19175.2 (Hypothetical protein); AIY19225.1 (ABC amino acid transporter, substrate-binding component CamA); AIY19247.1 (Branched-chain amino acid transport ATP-binding protein LivF); AJR18790.1 (Branched-chain amino acid transport ATP-binding protein LivG); AIY19248.1 (High-affinity branched-chain amino acid transport system permease prot); AIY19249.1 (ABC amino acid transporter, substrate-binding component CamA)
Amino acid transport, and ABC transporter, permease: AIY19616.2 (Branched-chain amino acid transport ATP-binding protein LivG); AIY15627.1 (Branched-chain amino acid transport ATP-binding protein LivF); AIY15628.1 (High-affinity branched-chain amino acid transport system permease prot); AJR17976.1 (Branched-chain amino acid transport system permease protein LivM); AIY19617.2 (Hypothetical protein); AIY15669.2 (Branched-chain amino acid ABC transporter, amino acid-binding protein); AIY19623.2 (Branched-chain amino acid transport ATP-binding protein LivG); AIY15670.1 (Branched-chain amino acid transport ATP-binding protein LivF); AIY15671.1 (High-affinity branched-chain amino acid transport system permease prot); AJR17983.1 (Branched-chain amino acid transport system permease protein LivM); AJR18265.1 (Hypothetical protein); AIY16835.1 (Branched-chain amino acid ABC transporter, amino acid-binding protein); AIY16837.2 (Branched-chain amino acid ABC transporter, amino acid-binding protein); AJR18266.1 (High-affinity branched-chain amino acid transport system permease prot); AJR18267.1 (Branched-chain amino acid transport ATP-binding protein LivG); AIY16838.1 (Branched-chain amino acid transport ATP-binding protein LivF); AIY16839.1 (Collagen alpha 2(IV) chain precursor); AIY16840.2 (Hypothetical protein); AIY17238.1 (Branched-chain amino acid ABC transporter, amino acid-binding protein); livH (High-affinity branched-chain amino acid transport system permease prot); AJR18361.1 (Branched-chain amino acid transport system permease protein LivM); AIY17240.1 (Branched-chain amino acid transport ATP-binding protein LivG); livF (Branched-chain amino acid transport ATP-binding protein LivF); AIY20056.2 (Branched-chain amino acid ABC transporter, amino acid-binding protein); AIY18422.2 (High-affinity branched-chain amino acid transport system permease prot); AJR18620.1 (Branched-chain amino acid transport system permease protein LivM); AIY18423.1 (Branched-chain amino acid transport ATP-binding protein LivG); AIY18424.1 (Branched-chain amino acid transport ATP-binding protein LivF); AIY18958.1 (Branched-chain amino acid ABC transporter, periplasmic branched-chain ); AIY19169.1 (O-succinylbenzoic acid--CoA ligase); AJR18768.1 (Long-chain-fatty-acid--CoA ligase); AIY19170.2 (Branched-chain amino acid transport system permease protein LivM); AIY19171.1 (High-affinity branched-chain amino acid transport system permease prot); AJR18769.1 (Branched-chain amino acid transport ATP-binding protein LivG); AIY19172.1 (Branched-chain amino acid transport ATP-binding protein LivF); AIY19173.1 (Lipoprotein); AIY20172.2 (Membrane protein, distant similarity to thiosulfate:quinone oxidoreduc); AIY19225.1 (ABC amino acid transporter, substrate-binding component CamA); AIY19247.1 (Branched-chain amino acid transport ATP-binding protein LivF); AJR18790.1 (Branched-chain amino acid transport ATP-binding protein LivG); AIY19248.1 (High-affinity branched-chain amino acid transport system permease prot); AIY19249.1 (ABC amino acid transporter, substrate-binding component CamA)
